Organism: Maribius THAF1, genome GCF_009363795.1 (Alphaproteobacteria); 7 of 11 orthologous groups of one pathway present.

- Cdd, Cytidine deaminase (COG0295; EC 3.5.4.5): FIU81_RS01270 (WP_124111066.1, 129 aa)
- SsnA, Cytosine deaminase (COG0402; EC 3.5.4.1): FIU81_RS04580 (WP_124112321.1, 445 aa), FIU81_RS04585 (WP_124112322.1, 432 aa)
- Upp, Uracil phosphoribosyltransferase (COG0035; EC 2.4.2.9): FIU81_RS01290 (WP_124111062.1, 210 aa)
- DeoA, Thymidine phosphorylase (COG0213; EC 2.4.2.4): FIU81_RS01275 (WP_254696034.1, 422 aa)
- NrdA, Ribonucleotide reductase alpha subunit (COG0209; EC 1.17.4.1): FIU81_RS03450 (WP_124111892.1, 760 aa), FIU81_RS06825 (WP_124112810.1, 1206 aa)
- Tdk, Thymidine kinase (COG1435; EC 2.7.1.21): FIU81_RS01510 (WP_124111020.1, 197 aa)
- URH1, Pyrimidine-specific ribonucleoside hydrolase (COG1957; EC 3.2.2.8): FIU81_RS09515 (WP_124111766.1, 309 aa)
Not found in this genome: PyrR (COG2065), Udk (COG0572), NrdB (COG0208), Udp (COG2820)

Pathway or system: Pyrimidine salvage.
